# Chromatin organisation > nucleosome remodeling > SWR1 chromatin remodeling complex > ATPase component PIE1

Organism: Marchantia polymorpha
Source: MapMan bin assignment (PLAZA 5.0)

Genes assigned to this bin (1):
- Mapoly0111s0052

Identifier: 12.4.4.1
Parent bin: Chromatin organisation > nucleosome remodeling > SWR1 chromatin remodeling complex
